Organism: Sorghum bicolor
Source: MapMan bin assignment (PLAZA 5.0)

Subgroup 1 (2):
- Sobic.001G193500
- LOC8055880 (heat shock 70 kDa protein, mitochondrial)

Subgroup 2 (3):
- LOC8066921 (chaperone protein dnaJ GFA2, mitochondrial)
- LOC8080043 (chaperone protein dnaJ 1, mitochondrial)
- LOC8076271 (chaperone protein dnaJ GFA2, mitochondrial)

Nucleotide exchange factor (2):
LOC8063493, LOC110437147

MapMan bin: Protein homeostasis > protein quality control > mitochondrial Hsp70 chaperone system
Identifier: 19.1.3
Parent bin: Protein homeostasis > protein quality control
Child terms with annotated genes: Protein homeostasis > protein quality control > mitochondrial Hsp70 chaperone system > chaperone (mtHsc70) (2); Protein homeostasis > protein quality control > mitochondrial Hsp70 chaperone system > co-chaperone (Hsp40) (3); Protein homeostasis > protein quality control > mitochondrial Hsp70 chaperone system > nucleotide exchange factor (MGE) (2)
